MapMan bin: Protein modification > lipidation > Cys-linked prenylation > farnesyl-L-cysteine lyase (FLCY)
Species: Brassica oleracea
Database: MapMan bin assignment (PLAZA 5.0)
Identifier: 18.3.2.2
Parent bin: Protein modification > lipidation > Cys-linked prenylation

Genes assigned to this bin (1):
- BolC3t18507H
